Murein Recycling in Amycolatopsis halophila YIM 93223
Subsystem of EMBL GEMs Amycolatopsis halophila YIM 93223, a genome-scale metabolic model of Amycolatopsis halophila YIM 93223. It holds 14 reactions and 14 genes.
The model file names no subsystems; reactions are grouped by the subsystem or pathway that their identifiers have in BiGG, VMH, KEGG or MetaCyc, so a group may be only a fragment of its pathway.

1. D-alanine-D-alanine dipeptidase, EC 3.4.13.22
   D-Alanyl-D-alanine + H2O → 2 D-Alanine  (cytosol)
   Genes: WP_051399378.1

2. Murein D,D-endopeptidase (murein5px4p) (periplasm)
   H2O + Two disacharide linked murein units, pentapeptide crosslinked tetrapeptide (A2pm->D-ala) (middle of chain) → Two linked disacharide pentapeptide and tetrapeptide murein units (uncrosslinked, middle of chain)  (periplasm)
   Genes: WP_084036853.1

3. Murein D,D-endopeptidase (murein4px4px4p) (periplasm)
   H2O + Three disacharide linked murein units (tetrapeptide crosslinked tetrapeptide (A2pm->D-ala) & tetrapeptide corsslinked tetrapeptide (A2pm->D-ala)) (middle of chain) → Three disacharide linked murein units (tetrapeptide crosslinked tetrapeptide (A2pm->D-ala), one uncrosslinked tetrapaptide) (middle of chain)  (periplasm)
   Genes: WP_084036853.1

4. Murein lytic transglycosylase (murein4px4p4p) (periplasm)
   Three disacharide linked murein units (tetrapeptide crosslinked tetrapeptide (A2pm->D-ala), one uncrosslinked tetrapaptide) (middle of chain) → N-Acetyl-D-glucosamine(anhydrous)N-Acetylmuramyl-tetrapeptide + Two disacharide linked murein units, tetrapeptide corsslinked tetrapeptide (A2pm->D-ala) (middle of chain)  (periplasm)

5. N-Acetyl-D-glucosamine(anhydrous)N-Acetylmuramyl-tetrapeptide amidase (periplasm)
   N-Acetyl-D-glucosamine(anhydrous)N-Acetylmuramyl-tetrapeptide + H2O → L-alanine-D-glutamate-meso-2,6-diaminoheptanedioate-D-alanine + N-Acetyl-D-glucosamine(anhydrous)N-Acetylmuramic acid  (periplasm)
   Genes: WP_084036975.1

6. Tetrapeptide (LalaDgluMdapDala) transport via ABC system (periplasm)
   ATP [cytosol] + H2O [cytosol] + L-alanine-D-glutamate-meso-2,6-diaminoheptanedioate-D-alanine [periplasm] → L-alanine-D-glutamate-meso-2,6-diaminoheptanedioate-D-alanine [cytosol] + ADP [cytosol] + H+ [cytosol] + Phosphate [cytosol]
   Genes: WP_034270044.1 and WP_034270047.1 and WP_034272073.1 and WP_034276506.1 and WP_034277110.1

7. Tetrapeptide L,D-carboxypeptidase
   L-alanine-D-glutamate-meso-2,6-diaminoheptanedioate-D-alanine + H2O → L-alanine-D-glutamate-meso-2,6-diaminoheptanedioate + D-Alanine  (cytosol)

8. UDP-N-acetylmuramate:L-alanyl-gamma-D-glutamyl-meso-diaminopimelate ligase
   L-alanine-D-glutamate-meso-2,6-diaminoheptanedioate + ATP + UDP-N-acetylmuramate → ADP + H+ + Phosphate + UDP-N-acetylmuramoyl-L-alanyl-D-gamma-glutamyl-meso-2,6-diaminopimelate  (cytosol)

9. Murein D,D-endopeptidase (murein4px4p) (periplasm)
   H2O + Two disacharide linked murein units, tetrapeptide corsslinked tetrapeptide (A2pm->D-ala) (middle of chain) → Two linked disacharide tetrapeptide murein units (uncrosslinked, middle of chain)  (periplasm)
   Genes: WP_084036853.1

10. Murein lytic transglycosylase (murein4p4p) (periplasm)
   Two linked disacharide tetrapeptide murein units (uncrosslinked, middle of chain) → 2 N-Acetyl-D-glucosamine(anhydrous)N-Acetylmuramyl-tetrapeptide  (periplasm)

11. Murein L,D-endopeptidase (murein5px3p) (periplasm)
   H2O + Two disacharide linked murein units, pentapeptide corsslinked tripeptide (A2pm->A2pm) (middle of chain) → Two linked disacharide pentapeptide and tripeptide murein units (uncrosslinked, middle of chain)  (periplasm)
   Genes: WP_034267576.1 or WP_034274953.1 or WP_034274955.1 or WP_034276005.1 or WP_084036647.1

12. Murein lytic transglycosylase (murein4p3p) (periplasm)
   Two linked disacharide tetrapeptide and tripeptide murein units (uncrosslinked, middle of chain) → N-Acetyl-D-glucosamine(anhydrous)N-Acetylmuramyl-tripeptide + N-Acetyl-D-glucosamine(anhydrous)N-Acetylmuramyl-tetrapeptide  (periplasm)

13. N-Acetyl-D-glucosamine(anhydrous)N-Acetylmuramyl-tripeptide amidase (periplasm)
   N-Acetyl-D-glucosamine(anhydrous)N-Acetylmuramyl-tripeptide + H2O → L-alanine-D-glutamate-meso-2,6-diaminoheptanedioate + N-Acetyl-D-glucosamine(anhydrous)N-Acetylmuramic acid  (periplasm)
   Genes: WP_084036975.1

14. Tripeptide (LalaDgluMdap) transport via ABC system (periplasm)
   ATP [cytosol] + H2O [cytosol] + L-alanine-D-glutamate-meso-2,6-diaminoheptanedioate [periplasm] → L-alanine-D-glutamate-meso-2,6-diaminoheptanedioate [cytosol] + ADP [cytosol] + H+ [cytosol] + Phosphate [cytosol]
   Genes: WP_034270041.1 and WP_034270044.1 and WP_034270047.1 and WP_034272073.1 and WP_034277110.1

Genes: WP_034270041.1, WP_034270044.1, WP_034270047.1, WP_034272073.1, WP_034277110.1, WP_034276506.1, WP_084036975.1, WP_051399378.1, WP_084036853.1, WP_034267576.1, WP_034274953.1, WP_034274955.1, WP_034276005.1, WP_084036647.1